EMBL GEMs Blastococcus saxobsidens DD2: Alternate Carbon Metabolism
Organism: Blastococcus saxobsidens DD2
94 reactions and 89 genes.
The model file names no subsystems; reactions are grouped by the subsystem or pathway that their identifiers have in BiGG, VMH, KEGG or MetaCyc, so a group may be only a fragment of its pathway.

1. 2hh24dd hydratase (2HH24DDH1)
   H2O + 2-Hydroxyhepta-2-4-dienedioate → 2,4-Dihydroxyhept-2-enedioate  (cytosol)
   Genes: WP_041776616.1

2. 2,4-dihydroxyhept-2-ene-1,7-dioic acid aldolase (DHEDAA), EC 4.1.2.52
   2,4-Dihydroxyhept-2-enedioate → Pyruvate + Succinic semialdehyde  (cytosol)
   Genes: WP_014376551.1

3. Methylisocitrate lyase (MCITL2), EC 4.1.3.30
   Methylisocitrate ⇌ Pyruvate + Succinate  (cytosol)
   Genes: WP_014377150.1

4. 3-hydroxycinnamate hydroxylase (3HCINNMH), EC 1.14.13.127
   3-hydroxycinnamic acid + H+ + NADH + O2 → 2,3-dihydroxicinnamic acid + H2O + NAD+  (cytosol)
   Genes: WP_014378471.1

5. 2,3-dihydroxycinnamate 1,2-dioxygenase (DHCINDO), EC 1.13.11.16
   2,3-dihydroxicinnamic acid + O2 → H+ + 2-hydroxy-6-ketononatrienedioate  (cytosol)

6. 2-hydroxy-6-ketononotrienedioate hydrolase (HKNTDH), EC 3.7.1.14
   H2O + 2-hydroxy-6-ketononatrienedioate → Fumarate + H+ + 2-Oxopent-4-enoate  (cytosol)
   Genes: WP_014374029.1 or WP_051004925.1

7. 5-dehydro-D-gluconate reductase (5DGLCNR), EC 1.1.1.69
   5-Dehydro-D-gluconate + H+ + NADPH ⇌ D-Gluconate + NADP+  (cytosol)
   Genes: WP_014374124.1 or WP_014374145.1

8. Gluconokinase (GNK), EC 2.7.1.12
   ATP + D-Gluconate → 6-Phospho-D-gluconate + ADP + H+  (cytosol)
   Genes: WP_014376777.1

9. Acetate-CoA ligase (ADP-forming) (ACCOAL), EC 6.2.1.13
   ATP + CoA + Propionate (n-C3:0) → ADP + Phosphate + Propanoyl-CoA  (cytosol)
   Genes: WP_014375123.1 or WP_014378411.1

10. 2-methylcitrate synthase (MCITS), EC 2.3.3.5
   H2O + Oxaloacetate + Propanoyl-CoA → 2-Methylcitrate + CoA + H+  (cytosol)

11. Pyruvate synthase (POR3b)
   2-Oxobutanoate + CoA + Ferredoxin (oxidized form 4:2) ⇌ CO2 + H+ + Propanoyl-CoA + Ferredoxin (reduced form 4:2)  (cytosol)

12. 3-methyl-2-oxobutanoate dehydrogenase (ferredoxin) (VOR2b)
   3-Methyl-2-oxobutanoate + CoA + Ferredoxin (oxidized form 4:2) ⇌ CO2 + H+ + Isobutyryl-CoA + Ferredoxin (reduced form 4:2)  (cytosol)

13. 3-methyl-2-oxopentanoate dehydrogenase (ferredoxin) (VOR3b)
   (S)-3-Methyl-2-oxopentanoate + CoA + Ferredoxin (oxidized form 4:2) ⇌ CO2 + H+ + 2-Methylbutanoyl-CoA + Ferredoxin (reduced form 4:2)  (cytosol)

14. Adenosine hydrolase (ADNUC), EC 3.2.2.8
   Adenosine + H2O → Adenine + D-Ribose  (cytosol)
   Genes: WP_014374009.1

15. Ribokinase (RBK), EC 2.7.1.15
   ATP + D-Ribose → ADP + H+ + Alpha-D-Ribose 5-phosphate  (cytosol)
   Genes: WP_014377054.1 or WP_014377956.1 or WP_014378356.1 or WP_014378637.1

16. Ribose 5-phosphate phosphatase (R5PP)
   H2O + Alpha-D-Ribose 5-phosphate → Phosphate + D-Ribose  (cytosol)
   Genes: WP_014374154.1

17. Alcohol dehydrogenase (methanol) (ALCD1), EC 1.1.1.244
   Methanol + NAD+ ⇌ Formaldehyde + H+ + NADH  (cytosol)
   Genes: WP_014375567.1

18. Alcohol dehydrogenase (glycerol) (ALCD19), EC 1.1.1.72
   D-Glyceraldehyde + H+ + NADH ⇌ Glycerol + NAD+  (cytosol)
   Genes: WP_014374201.1 or WP_014375567.1

19. Glycerol kinase (GLYK), EC 2.7.1.30
   ATP + Glycerol → ADP + Glycerol 3-phosphate + H+  (cytosol)
   Genes: WP_014378628.1

20. Glycerol-3-phosphatase (G3PT), EC 3.1.3.21
   Glycerol 3-phosphate + H2O → Glycerol + Phosphate  (cytosol)
   Genes: WP_014374154.1

21. Alcohol dehydrogenase (butanol) (ALCD4), EC 1.1.1, 1.1.1.-
   NAD+ + Butanol ⇌ Butanal + H+ + NADH  (cytosol)
   Genes: WP_014375567.1

22. Aldehyde dehydrogenase (butanal, NAD) (ALDD4)
   Butanal + H2O + NAD+ → Butyrate (n-C4:0) + 2 H+ + NADH  (cytosol)
   Genes: WP_014377883.1

23. Aldehyde dehydrogenase (phenylacetaldehyde, NAD) (ALDD19xr), EC 1.2.1.5
   H2O + NAD+ + Phenylacetaldehyde ⇌ 2 H+ + NADH + Phenylacetic acid  (cytosol)
   Genes: WP_014376348.1 or WP_014377259.1

24. Phenylacetate-CoA ligase (PACCOAL), EC 6.2.1.30
   ATP + CoA + Phenylacetic acid → AMP + Phenylacetyl-CoA + Diphosphate  (cytosol)
   Genes: WP_041776474.1

25. Ring 1,2-phenylacetyl-CoA epoxidase (NADPH) (PACCOAE)
   H+ + NADPH + O2 + Phenylacetyl-CoA → H2O + NADP+ + Ring 1,2-epoxyphenylacetyl-CoA  (cytosol)

26. Ring 1,2-epoxyphenylacetyl-CoA isomerase (oxepin-CoA forming) (REPHACCOAI)
   Ring 1,2-epoxyphenylacetyl-CoA ⇌ 2-oxepin-2(3H)-ylideneacetyl-CoA  (cytosol)
   Genes: WP_041775938.1

27. Oxepin-CoA hydrolase/ 3-oxo-5,6-dehydrosuberyl-CoA semialdehyde dehydrogenase (NADP+) (OXCOAHDH)
   2-oxepin-2(3H)-ylideneacetyl-CoA + 2 H2O + NADP+ → 3-oxo-5,6-dehydrosuberyl-CoA + 2 H+ + NADPH  (cytosol)
   Genes: WP_014376289.1

28. 3-oxo-5,6-dehydrosuberyl-CoA thiolase (OXDHCOAT), EC 2.3.1.223
   3-oxo-5,6-dehydrosuberyl-CoA + CoA → 2,3-dehydroadipyl-CoA + Acetyl-CoA  (cytosol)
   Genes: WP_014377342.1 and WP_041775938.1

29. 2,3-dehydroadipyl-CoA hydratase (DHACOAH), EC 4.2.1.17
   2,3-dehydroadipyl-CoA + H2O ⇌ (3S)-3-Hydroxyadipyl-CoA  (cytosol)
   Genes: WP_014377178.1 or WP_083877990.1

30. 3-hydroxyadipyl-CoA dehydrogenase (NAD+) (HADPCOADH3), EC 1.1.1.35
   (3S)-3-Hydroxyadipyl-CoA + NAD+ ⇌ H+ + NADH + 3-Oxoadipyl-CoA  (cytosol)

31. Allantoate amidohydrolase (ALLTAMH), EC 3.5.3.9
   Allantoate + 2 H+ + 2 H2O → CO2 + 2 Ammonium + (-)-Ureidoglycolate  (cytosol)

32. Arginine deiminase (ARGDr), EC 3.5.3.6
   L-Arginine + H2O → L-Citrulline + Ammonium  (cytosol)
   Genes: WP_014374123.1 or WP_014375920.1

33. 3,5-cyclic-nucleotide phosphodiesterase (CDGUNPD)
   H2O + Cyclic diguanosine monophosphate → H+ + 5-Phosphoguanylyl(3->5)guanosine  (cytosol)
   Genes: WP_014375287.1 or WP_014377078.1 or WP_014377670.1 or WP_014378219.1 or WP_085972500.1

34. Cytidine hydrolase (CYTDH), EC 3.2.2.8
   Cytidine + H2O → Cytosine + D-Ribose  (cytosol)
   Genes: WP_014374009.1

35. Deoxyribokinase (DRBK), EC 2.7.1.15
   ATP + Deoxyribose → 2-Deoxy-D-ribose 5-phosphate + ADP + H+  (cytosol)
   Genes: WP_014378637.1

36. Deoxyribose-phosphate aldolase (DRPA), EC 4.1.2.4
   2-Deoxy-D-ribose 5-phosphate → Acetaldehyde + Glyceraldehyde 3-phosphate  (cytosol)
   Genes: WP_041776745.1

37. Aldehyde dehydrogenase (acetaldehyde, NAD) (ALDD2x), EC 1.2.1.5
   Acetaldehyde + H2O + NAD+ → Acetate + 2 H+ + NADH  (cytosol)
   Genes: WP_014375229.1 or WP_014376348.1 or WP_014377883.1

38. Formyl-CoA Transferase (FORCT), EC 2.8.3.16
   Formyl-CoA + Oxalate ⇌ Formate + Oxalyl-CoA  (cytosol)
   Genes: WP_014374600.1 or WP_014377188.1

39. Fructose-1-phosphate kinase (FRUK), EC 2.7.1.56
   ATP + D-Fructose 1-phosphate → ADP + D-Fructose 1,6-bisphosphate + H+  (cytosol)
   Genes: WP_083878015.1

40. Galactokinase (GALKr), EC 2.7.1.6
   ATP + D-Galactose ⇌ ADP + Alpha-D-Galactose 1-phosphate + H+  (cytosol)
   Genes: WP_083877897.1

41. UDPglucose--hexose-1-phosphate uridylyltransferase (UGLT), EC 2.7.7.12
   Alpha-D-Galactose 1-phosphate + UDPglucose ⇌ D-Glucose 1-phosphate + UDPgalactose  (cytosol)

42. Maltodextrin phosphorylase (maltopentaose) (MLTP1), EC 2.4.1.1
   Maltopentaose + Phosphate ⇌ D-Glucose 1-phosphate + Maltotetraose  (cytosol)

43. Phosphoglucomutase (PGMT), EC 5.4.2.5
   D-Glucose 1-phosphate ⇌ D-Glucose 6-phosphate  (cytosol)
   Genes: WP_014374202.1 or WP_014378642.1

44. Alpha,alpha-trehalose-phosphate synthase (UDP-forming) (TRE6PS), EC 2.4.1.15
   D-Glucose 6-phosphate + UDPglucose → H+ + Alpha,alpha'-Trehalose 6-phosphate + UDP  (cytosol)
   Genes: WP_014378611.1

45. Trehalose-6-phosphate hydrolase (TRE6PH), EC 3.2.1.93
   H2O + Alpha,alpha'-Trehalose 6-phosphate → D-Glucose 6-phosphate + D-Glucose  (cytosol)
   Genes: WP_014378407.1

46. Xylose isomerase (XYLI2), EC 5.3.1.5
   D-Glucose ⇌ D-Fructose  (cytosol)
   Genes: WP_014377361.1

47. Hexokinase (D-fructose:ATP) (HEX7), EC 2.7.1.4
   ATP + D-Fructose → ADP + D-Fructose 6-phosphate + H+  (cytosol)
   Genes: WP_014377425.1

48. D-fructose 6-phosphate phosphatase (F6PP)
   D-Fructose 6-phosphate + H2O → D-Fructose + Phosphate  (cytosol)
   Genes: WP_014374154.1

49. Mannose-6-phosphate isomerase (MAN6PI), EC 5.3.1.8
   D-Mannose 6-phosphate ⇌ D-Fructose 6-phosphate  (cytosol)
   Genes: WP_014374204.1 or WP_014377807.1

50. Trehalose-phosphatase (TRE6PP), EC 3.1.3.12
   H2O + Alpha,alpha'-Trehalose 6-phosphate → Phosphate + Trehalose  (cytosol)
   Genes: WP_014378610.1 or (WP_014376390.1 and WP_014378610.1)

51. Maltose trehalose isomerase (MTI), EC 5.4.99.16
   Trehalose ⇌ Maltose  (cytosol)
   Genes: WP_014377589.1 or WP_014378630.1

52. Amylomaltase (maltotriose) (AMALT1), EC 2.4.1.25
   Maltose + Maltotriose → D-Glucose + Maltotetraose  (cytosol)
   Genes: WP_014376182.1

53. Amylomaltase (maltotetraose) (AMALT2), EC 2.4.1.25
   Maltose + Maltotetraose → D-Glucose + Maltopentaose  (cytosol)
   Genes: WP_014376182.1

54. Amylomaltase (maltopentaose) (AMALT3), EC 2.4.1.25
   Maltose + Maltopentaose → D-Glucose + Maltohexaose  (cytosol)
   Genes: WP_014376182.1

55. Amylomaltase (maltohexaose) (AMALT4), EC 2.4.1.25
   Maltose + Maltohexaose → D-Glucose + Maltoheptaose  (cytosol)
   Genes: WP_014376182.1

56. Maltodextrin glucosidase (maltoheptaose) (MLTG5), EC 3.2.1.20
   H2O + Maltoheptaose → D-Glucose + Maltohexaose  (cytosol)
   Genes: WP_014378407.1

57. Maltodextrin glucosidase (maltohexaose) (MLTG4), EC 3.2.1.20
   H2O + Maltohexaose → D-Glucose + Maltopentaose  (cytosol)
   Genes: WP_014378407.1

58. Maltodextrin glucosidase (maltopentaose) (MLTG3), EC 3.2.1.74
   H2O + Maltopentaose → D-Glucose + Maltotetraose  (cytosol)
   Genes: WP_014378407.1

59. Maltodextrin glucosidase (maltotetraose) (MLTG2)
   H2O + Maltotetraose → D-Glucose + Maltotriose  (cytosol)
   Genes: WP_014378407.1

60. Maltodextrin glucosidase (maltotriose) (MLTG1), EC 3.2.1.20
   H2O + Maltotriose → D-Glucose + Maltose  (cytosol)
   Genes: WP_014378407.1

61. UDPglucose 4-epimerase (UDPG4E), EC 5.1.3.2
   UDPglucose ⇌ UDPgalactose  (cytosol)
   Genes: WP_014374264.1 or WP_014374287.1 or WP_014377130.1 or WP_014377902.1 or WP_014378159.1

62. Glucarate dehydratase (GLCRD), EC 4.2.1.40
   D-Glucarate → 5-Dehydro-4-deoxy-D-glucarate + H2O  (cytosol)
   Genes: WP_014375493.1

63. 5-dehydro-4-deoxyglucarate aldolase (GLCRAL), EC 4.1.2.20
   5-Dehydro-4-deoxy-D-glucarate → 2-Hydroxy-3-oxopropanoate + Pyruvate  (cytosol)
   Genes: WP_014376551.1

64. Tartronate semialdehyde reductase (TRSARr), EC 1.1.1.60
   2-Hydroxy-3-oxopropanoate + H+ + NADH ⇌ (R)-Glycerate + NAD+  (cytosol)
   Genes: WP_014376282.1

65. Glycolate oxidase (GLYCTO2)
   Glycolate + Ubiquinone-8 → Glyoxylate + Ubiquinol-8  (cytosol)
   Genes: WP_083878194.1

66. Glycolate oxidase (GLYCTO3)
   Glycolate + Menaquinone 8 → Glyoxylate + Menaquinol 8  (cytosol)
   Genes: WP_083878194.1

67. Glycolate oxidase (GLYCTO4)
   2-Demethylmenaquinone 8 + Glycolate → 2-Demethylmenaquinol 8 + Glyoxylate  (cytosol)
   Genes: WP_083878194.1

68. Glucuronate isomerase (D-glucuronate) (GUI1), EC 5.3.1.12
   D-Glucuronate ⇌ D-Fructuronate  (cytosol)

69. Mannonate oxidoreductase (MANAO), EC 1.1.1.57
   D-Mannonate + NAD+ ⇌ D-Fructuronate + H+ + NADH  (cytosol)
   Genes: WP_014376890.1

70. 4-hydroxy-2-oxopentanoate aldolase (HOPNTAL), EC 4.1.3.39
   4-Hydroxy-2-oxopentanoate → Acetaldehyde + Pyruvate  (cytosol)

71. Hydroxypyruvate reductase (NADH) (HPYRRx), EC 1.1.1.81
   H+ + Hydroxypyruvate + NADH → (R)-Glycerate + NAD+  (cytosol)
   Genes: WP_014377194.1 or WP_051005208.1

72. L-idonate 5-dehydrogenase (IDOND), EC 1.1.1.366
   5-Dehydro-D-gluconate + H+ + NADH ⇌ L-Idonate + NAD+  (cytosol)
   Genes: WP_014376553.1

73. L-indonate 5-dehydrogenase (NADP) (IDOND2), EC 1.1.1.264
   5-Dehydro-D-gluconate + H+ + NADPH → L-Idonate + NADP+  (cytosol)
   Genes: WP_014376553.1

74. Ketoinositol reductase (INOSR)
   Myo-Inositol + NADP+ ⇌ H+ + NADPH + 2-Inosose  (cytosol)
   Genes: WP_014377352.1

75. B-galactosidase (LACZpp), EC 3.2.1.23
   H2O + Lactose → D-Galactose + D-Glucose  (periplasm)

76. Lactaldehyde dehydrogenase (LCADi), EC 1.2.1.22
   H2O + L-Lactaldehyde + NAD+ → 2 H+ + L-Lactate + NADH  (cytosol)
   Genes: WP_014374104.1 or WP_014374201.1 or WP_014377883.1

77. Lacaldehyde reductase (S-propane-1,2-diol forming) (LCARS), EC 1.1.1.77
   H+ + L-Lactaldehyde + NADH ⇌ (S)-Propane-1,2-diol + NAD+  (cytosol)
   Genes: WP_014375230.1 or WP_051005168.1

78. Malate decarboxylating oxidoreductase (decarboxylating) (MALDDH), EC 1.1.1.83
   D-Malate + NAD+ → CO2 + NADH + Pyruvate  (cytosol)
   Genes: WP_014377113.1

79. Methylmalonyl-CoA mutase (MMM)
   Succinyl-CoA → (S)-Methylmalonyl-CoA  (cytosol)
   Genes: WP_014377616.1

80. Methylmalonyl-CoA decarboxylase (MMCD), EC 4.1.1.9
   H+ + (S)-Methylmalonyl-CoA → CO2 + Propanoyl-CoA  (cytosol)

81. Methylmalonyl-CoA epimerase (MME), EC 5.1.99.1
   (R)-Methylmalonyl-CoA ⇌ (S)-Methylmalonyl-CoA  (cytosol)
   Genes: WP_014377602.1 or WP_014378614.1

82. Methylmalonyl-CoA mutase (MMM2), EC 5.4.99.2
   Succinyl-CoA → (R)-Methylmalonyl-CoA  (cytosol)
   Genes: WP_014377616.1 or (WP_014377594.1 and WP_041776752.1) or (WP_014377870.1 and WP_014377871.1)

83. D-mannonate hydrolyase (MNNH), EC 4.2.1.8
   D-Mannonate → 2-Dehydro-3-deoxy-D-gluconate + H2O  (cytosol)

84. Phosphomannomutase (PMANM), EC 5.4.2.8
   D-Mannose 1-phosphate ⇌ D-Mannose 6-phosphate  (cytosol)
   Genes: WP_014377811.1 or WP_014377876.1 or WP_014377952.1

85. Mannose 6-phosphate phosphatase (MN6PP)
   H2O + D-Mannose 6-phosphate → D-Mannose + Phosphate  (cytosol)
   Genes: WP_014374154.1 or WP_014376241.1

86. Hexokinase (D-mannose:ATP) (HEX4), EC 2.7.1.7
   ATP + D-Mannose → ADP + H+ + D-Mannose 6-phosphate  (cytosol)

87. Phenylpropanoate Dioxygenase (PPPNDO), EC 1.14.12.19
   H+ + NADH + O2 + Phenylpropanoate → Cis-3-(3-carboxyethyl)-3,5-cyclohexadiene-1,2-diol + NAD+  (cytosol)
   Genes: WP_014376877.1 and WP_014376967.1 and WP_014378242.1 and WP_083878077.1

88. 2,3-dihydroxyphenylpropionate dehydrogenase (DHPPD), EC 1.3.1.87
   Cis-3-(3-carboxyethyl)-3,5-cyclohexadiene-1,2-diol + NAD+ → 3-(2,3-Dihydroxyphenyl)propanoate + H+ + NADH  (cytosol)
   Genes: WP_014378235.1

89. 2,3-dihydroxypheylpropionate 1,2-dioxygenase (HPPPNDO), EC 1.13.11.16
   3-(2,3-Dihydroxyphenyl)propanoate + O2 → H+ + 2-Hydroxy-6-oxonona-2,4-diene-1,9-dioate  (cytosol)

90. 2-hydroxy-6-ketonona-2,4-dienedioic acid hydrolase (HKNDDH), EC 3.7.1.14
   H2O + 2-Hydroxy-6-oxonona-2,4-diene-1,9-dioate → H+ + 2-Oxopent-4-enoate + Succinate  (cytosol)
   Genes: WP_014374029.1 or WP_051004925.1

91. Sucrose hydrolyzing enzyme (SUCR), EC 3.2.1.48
   H2O + Sucrose → D-Fructose + D-Glucose  (cytosol)
   Genes: WP_014378407.1

92. Uridine hydrolase (URIH), EC 3.2.2.3
   H2O + Uridine → D-Ribose + Uracil  (cytosol)
   Genes: WP_014374009.1

93. Xylose isomerase (XYLI1), EC 5.3.1.5
   D-Xylose ⇌ D-Xylulose  (cytosol)
   Genes: WP_014377361.1

94. Xylulokinase (XYLK), EC 2.7.1.17
   ATP + D-Xylulose → ADP + H+ + D-Xylulose 5-phosphate  (cytosol)
   Genes: WP_014377363.1

Genes: WP_041776616.1, WP_014378471.1, WP_014374124.1, WP_014374145.1, WP_014375123.1, WP_014378411.1, WP_014374009.1, WP_014375567.1, WP_014374201.1, WP_014376348.1, WP_014377259.1, WP_014375229.1, WP_014377883.1, WP_014376182.1, WP_014374123.1, WP_014375920.1, WP_014375287.1, WP_014377078.1, WP_014377670.1, WP_014378219.1, WP_085972500.1, WP_014377178.1, WP_083877990.1, WP_014376551.1, WP_014378235.1, WP_014378637.1, WP_041776745.1, WP_014374154.1, WP_014374600.1, WP_014377188.1, WP_083878015.1, WP_083877897.1, WP_014375493.1, WP_083878194.1, WP_014378628.1, WP_014376777.1, WP_014377425.1, WP_014374029.1, WP_051004925.1, WP_014377194.1, WP_051005208.1, WP_014376553.1, WP_014377352.1, WP_014374104.1, WP_014375230.1, WP_051005168.1, WP_014377113.1, WP_014374204.1, WP_014377807.1, WP_014376890.1, WP_014377150.1, WP_014378407.1, WP_014377602.1, WP_014378614.1, WP_014377616.1, WP_014377594.1, WP_041776752.1, WP_014377870.1, WP_014377871.1, WP_014376241.1, WP_014377589.1, WP_014378630.1, WP_014376289.1, WP_014377342.1, WP_041775938.1, WP_041776474.1, WP_014374202.1, WP_014378642.1, WP_014377811.1, WP_014377876.1, WP_014377952.1, WP_014376877.1, WP_014376967.1, WP_014378242.1, WP_083878077.1, WP_014377054.1, WP_014377956.1, WP_014378356.1, WP_014378610.1, WP_014376390.1, WP_014378611.1, WP_014376282.1, WP_014374264.1, WP_014374287.1, WP_014377130.1, WP_014377902.1, WP_014378159.1, WP_014377361.1, WP_014377363.1